EMBL GEMs Ruegeria meonggei CECT 8411: Citric Acid Cycle
Organism: Ruegeria meonggei CECT 8411
10 reactions and 10 genes.
The model file names no subsystems; reactions are grouped by the subsystem or pathway that their identifiers have in BiGG, VMH, KEGG or MetaCyc, so a group may be only a fragment of its pathway.

1. Oxoglutarate dehydrogenase (dihydrolipoamide S-succinyltransferase), EC 2.3.1.61
   CoA + S Succinyldihydrolipoamide → Succinyl-CoA + Dihydrolipoamide  (cytosol)
   Genes: WP_085822919.1

2. Succinyl-CoA synthetase (ADP-forming), EC 6.2.1.5
   ATP + CoA + Succinate ⇌ ADP + Phosphate + Succinyl-CoA  (cytosol)
   Genes: WP_085822915.1 and WP_085822917.1

3. Fumarase, EC 4.2.1.2
   Fumarate + H2O ⇌ L-Malate  (cytosol)
   Genes: WP_085824089.1

4. Malate dehydrogenase, EC 1.1.1.37
   L-Malate + NAD+ ⇌ H+ + NADH + Oxaloacetate  (cytosol)
   Genes: WP_085822914.1

5. Citrate synthase, EC 2.3.3.3
   Acetyl-CoA + H2O + Oxaloacetate → Citrate + CoA + H+  (cytosol)
   Genes: WP_085820661.1 or WP_085822436.1

6. Aconitase, EC 4.2.1.3
   Citrate ⇌ Isocitrate  (cytosol)
   Genes: WP_085820904.1

7. Aconitase (half-reaction B, Isocitrate hydro-lyase), EC 4.2.1.3
   Cis-Aconitate + H2O ⇌ Isocitrate  (cytosol)
   Genes: WP_085820904.1

8. Isocitrate dehydrogenase (NADP), EC 1.1.1.42
   Isocitrate + NADP+ ⇌ 2-Oxoglutarate + CO2 + NADPH  (cytosol)
   Genes: WP_085822172.1

9. Aconitase (half-reaction A, Citrate hydro-lyase), EC 4.2.1.3
   Citrate ⇌ Cis-Aconitate + H2O  (cytosol)
   Genes: WP_085820904.1

10. Succinate dehydrogenase, EC 1.3.5.1
   FADH2 + Fumarate → FAD + Succinate  (cytosol)
   Genes: WP_085821483.1